Glyoxylate cycle in Golovinomyces cichoracearum

Class: Carbohydrate metabolism. Proteins placed by automatic annotation (unreviewed entries).

Sub-pathway: (S)-malate from isocitrate
Step 2 of 2: malate synthase (EC 2.3.3.9). Genes: GcM3_147001 (A0A420HYL3)
  glyoxylate + acetyl-CoA + H2O = (S)-malate + CoA + H(+) [RHEA:18181]
